UMP biosynthesis via de novo pathway in Chlorobaculum limnaeum

Class: Pyrimidine metabolism. Proteins placed by automatic annotation (unreviewed entries).

Sub-pathway: (S)-dihydroorotate from bicarbonate
Step 1 of 3: carbamoyl-phosphate synthase (glutamine-hydrolyzing) (EC 6.3.5.5); glutaminase (EC 3.5.1.2). Genes: carA (BIU88_11410, A0A1D8D492)
  hydrogencarbonate + L-glutamine + 2 ATP + H2O = carbamoyl phosphate + L-glutamate + 2 ADP + phosphate + 2 H(+) [RHEA:18633]
  L-glutamine + H2O = L-glutamate + NH4(+) [RHEA:15889]
Step 1 of 3: carbamoyl-phosphate synthase (glutamine-hydrolyzing) (EC 6.3.5.5); carbamoyl-phosphate synthase (ammonia) (EC 6.3.4.16). Genes: BIU88_02720 (A0A1D8CW97)
  hydrogencarbonate + L-glutamine + 2 ATP + H2O = carbamoyl phosphate + L-glutamate + 2 ADP + phosphate + 2 H(+) [RHEA:18633]
  hydrogencarbonate + NH4(+) + 2 ATP = carbamoyl phosphate + 2 ADP + phosphate + 2 H(+) [RHEA:18029]
Step 2 of 3: aspartate carbamoyltransferase (EC 2.1.3.2). Genes: pyrB (BIU88_01970, A0A1D8D587)
  carbamoyl phosphate + L-aspartate = N-carbamoyl-L-aspartate + phosphate + H(+) [RHEA:20013]
Step 3 of 3: dihydroorotase (EC 3.5.2.3). Genes: pyrC (BIU88_05890, A0A1D8CXQ5)
  (S)-dihydroorotate + H2O = N-carbamoyl-L-aspartate + H(+) [RHEA:24296]

Sub-pathway: UMP from orotate
Step 1 of 2: orotate phosphoribosyltransferase (EC 2.4.2.10). Genes: pyrE (BIU88_11510, A0A1D8D7A0)
  orotidine 5'-phosphate + diphosphate = orotate + 5-phospho-alpha-D-ribose 1-diphosphate [RHEA:10380]
Step 2 of 2: orotidine-5'-phosphate decarboxylase (EC 4.1.1.23). Genes: BIU88_00220 (A0A1D8D5R1)
  orotidine 5'-phosphate + H(+) = UMP + CO2 [RHEA:11596]

Not placed at a step:
Member. Genes: pyrD (BIU88_02690, A0A1D8D2R1)
  (S)-dihydroorotate + A = orotate + AH2 [RHEA:18073]
